A KEGG organism pathway
Organism: Dermatophagoides farinae (American house dust mite) (Eukaryotes > Animals > other Arthropods > Chelicerates)
The steps and any description are KEGG's general ones. This genome's genes are matched to them by orthology.
Only part of this genome's gene assignments is listed here.

Reaction sequence 1 (genes listed for only part of it):
1. D-Galactose <=> alpha-D-Galactose (R10619, EC 5.1.3.3). Catalysed by aldose 1-epimerase: 124490012.
2. alpha-D-Galactose => alpha-D-Galactose 1-phosphate. Reaction R01092.
3. alpha-D-Galactose 1-phosphate + UDP-glucose <=> UDP-alpha-D-galactose + D-Glucose 1-phosphate. UDP-glucose + alpha-D-Galactose 1-phosphate <=> D-Glucose 1-phosphate + UDP-alpha-D-galactose (R00955, EC 2.7.7.12). Catalysed by UDPglucose--hexose-1-phosphate uridylyltransferase: Galt (124495816).
4. UDP-alpha-D-galactose <=> UDP-glucose. UDP-glucose <=> UDP-alpha-D-galactose (R00291, EC 5.1.3.2). Catalysed by UDP-glucose 4-epimerase: 124490371, 124493522.

Further reactions:
- D-Galactose <=> Galactitol. D-Galactose + NADH + H+ <=> Galactitol + NAD+ (R01093, EC 1.1.1.21). Catalysed by aldehyde reductase: 124494604, 124500278.
- D-Tagatose 6-phosphate <=> D-Tagatose 1,6-bisphosphate. D-Tagatose 6-phosphate + ATP <=> D-Tagatose 1,6-bisphosphate + ADP (R03236, EC 2.7.1.11). Catalysed by 6-phosphofructokinase 1: 124490608, Pfk (124491280).
- D-Tagatose 6-phosphate <=> D-Tagatose 1,6-bisphosphate. CTP + D-Tagatose 6-phosphate <=> CDP + D-Tagatose 1,6-bisphosphate (R03237, EC 2.7.1.11). Catalysed by 6-phosphofructokinase 1: 124490608, Pfk.
- D-Tagatose 6-phosphate <=> D-Tagatose 1,6-bisphosphate. UTP + D-Tagatose 6-phosphate <=> UDP + D-Tagatose 1,6-bisphosphate (R03238, EC 2.7.1.11). Catalysed by 6-phosphofructokinase 1: 124490608, Pfk.
- D-Tagatose 6-phosphate <=> D-Tagatose 1,6-bisphosphate. ITP + D-Tagatose 6-phosphate <=> IDP + D-Tagatose 1,6-bisphosphate (R03239, EC 2.7.1.11). Catalysed by 6-phosphofructokinase 1: 124490608, Pfk.
- D-Galactose <=> Galactitol. D-Galactose + NADPH + H+ <=> Galactitol + NADP+ (R01095, EC 1.1.1.21). Catalysed by aldehyde reductase: 124494604, 124500278.
- Lactose => alpha-D-Glucose + D-Galactose. Lactose + H2O <=> alpha-D-Glucose + D-Galactose (R01678, EC 3.2.1.23). Catalysed by beta-galactosidase: Ect3 (124489959), 124490127.
- alpha-D-Glucose <=> alpha-D-Glucose 6-phosphate. ATP + alpha-D-Glucose <=> ADP + alpha-D-Glucose 6-phosphate (R01786, EC 2.7.1.1). Catalysed by hexokinase: 124498523.
- Sucrose => D-Glucose + D-Fructose. Sucrose + H2O <=> D-Fructose + D-Glucose (R00801, EC 3.2.1.20). Catalysed by lysosomal alpha-glucosidase: 124490899, 124490900, 124496189.
- D-Glucose 1-phosphate <=> UDP-glucose. UTP + D-Glucose 1-phosphate <=> Diphosphate + UDP-glucose (R00289, EC 2.7.7.9). Catalysed by UTP--glucose-1-phosphate uridylyltransferase: UGP (124500035).
- D-Glucose 1-phosphate <=> alpha-D-Glucose 6-phosphate (R00959, EC 5.4.2.2). Catalysed by phosphoglucomutase: Pgm1 (124490790); phosphoglucomutase / phosphopentomutase: Pgm2a (124491442).

Name of this pathway: Galactose metabolism - Dermatophagoides farinae (American house dust mite)
KEGG pathway dfr00052
Class: Metabolism > Carbohydrate metabolism
